Lipid metabolism > phytosterol biosynthesis > phytosterol C4-demethylation complex > sterone ketoreductase component SKR
Brassica rapa, MapMan bin assignment (PLAZA 5.0)

Identifier: 5.5.2.4
Parent bin: Lipid metabolism > phytosterol biosynthesis > phytosterol C4-demethylation complex

Genes assigned to this bin (4):
BraA01t04544Z, BraA04t16584Z, BraA05t23076Z, BraA10t44194Z
